A KEGG organism pathway
Organism: Ruminococcus albus (Prokaryotes > Bacteria > Clostridia > Ruminococcus)
Genes are placed on KEGG's reference pathway by orthology. The organism may not use every step.
Only part of this genome's gene assignments is listed here.

## Interactions and regulation (reference wiring, genes placed by orthology)
- Rumal_0114 [iscS]/Rumal_0895 [iscS]/Rumal_1709 [iscS] activates Rumal_0113 [thiI].
- Rumal_0113 [thiI] binds Rumal_2156 [thiF].

## Genes
- Rumal_1710: tRNA (5-methylaminomethyl-2-thiouridylate)-methyltransferase [K00566; EC 2.8.1.13]
- Rumal_2156: thiamine biosynthesis protein ThiF [K03148; EC 2.7.7.73]
- Rumal_0113: thiamine biosynthesis/tRNA modification protein ThiI [K03151; EC 2.8.1.4]
- Rumal_0114: Cysteine desulfurase [K04487; EC 2.8.1.7]
- Rumal_0895: Cysteine desulfurase [K04487; EC 2.8.1.7]
- Rumal_1709: cysteine desulfurase NifS [K04487; EC 2.8.1.7]

This pathway is Sulfur relay system - Ruminococcus albus.
KEGG pathway ral04122
Class: Genetic Information Processing > Folding, sorting and degradation

Ubiquitin and ubiquitin-like proteins (Ubls) are signalling messengers that control many cellular functions, such as cell proliferation, apoptosis, and DNA repair. It is suggested that Ub-protein modification evolved from prokaryotic sulfurtransfer systems. Molybdenum cofactor (Moco) and thiamin are sulfur-containing cofactors whose biosynthesis includes a key sulfur transfer step that uses unique sulfur carrier proteins, MoaD and ThiS. Ubiquitin, MoaD, and ThiS are all structurally related proteins whose C-termini are activated through adenylation by homologous E1-like enzymes. s2T biosynthesis may share similar chemistry with Moco and thiamin synthesis. In Saccharomyces cerevisiae, Urm1 and Uba4 function as part of a ubl protein conjugation system, though they have sequence homology to bacterial sulfur-transfer enzymes and the ability to function in sulfur transfer.
